Organism: Zea mays
Source: MapMan bin assignment (MapMan store resource 537)

Genes assigned to this bin (2):
- LOC100501361 (Triose phosphate/phosphate translocator, chloroplastic)
- LOC542473 (Triose phosphate/phosphate translocator TPT chloroplastic)

MapMan bin: Carbohydrate metabolism > sucrose metabolism > triose-phosphate translocation > triose phosphate:phosphate translocator
Identifier: 3.1.1.1
Parent bin: Carbohydrate metabolism > sucrose metabolism > triose-phosphate translocation
